Pathway: Protein processing in endoplasmic reticulum - Polaribacter sp. Q13
KEGG pathway polq04141
Organism: Polaribacter sp. Q13 (Prokaryotes > Bacteria > Bacteroidota > Polaribacter)
The steps and any description are KEGG's general ones. This genome's genes are matched to them by orthology.
Class: Genetic Information Processing > Folding, sorting and degradation

Genes:
* htpG (JOP69_00165): (GenBank) molecular chaperone HtpG [K04079]
* JOP69_03595: Hsp20/alpha crystallin family protein [K13993]
